L-valine biosynthesis in Desulforamulus ferrireducens

Class: Amino-acid biosynthesis. Proteins placed by automatic annotation (unreviewed entries).

Sub-pathway: L-valine from pyruvate
Step 1 of 4: acetolactate synthase (EC 2.2.1.6). Genes: B0537_02235 (A0A1S6ITB5), B0537_02245 (A0A1S6ITC1), B0537_02230 (A0A1S6ITC6), B0537_14415 (A0A1S6IZG5)
  2 pyruvate + H(+) = (2S)-2-acetolactate + CO2 [RHEA:25249]
Step 2 of 4: ketol-acid reductoisomerase (NADP(+)) (EC 1.1.1.86); ketol-acid reductoisomerase [NAD(P)(+)] (EC 1.1.1.383). Genes: ilvC (B0537_02240, A0A1S6ITD4)
  (2R)-2,3-dihydroxy-3-methylbutanoate + NADP(+) = (2S)-2-acetolactate + NADPH + H(+) [RHEA:22068]
  (2R,3R)-2,3-dihydroxy-3-methylpentanoate + NADP(+) = (S)-2-ethyl-2-hydroxy-3-oxobutanoate + NADPH + H(+) [RHEA:13493]
Step 3 of 4: dihydroxy-acid dehydratase (EC 4.2.1.9). Genes: ilvD (B0537_02225, A0A1S6ITB0)
  (2R)-2,3-dihydroxy-3-methylbutanoate = 3-methyl-2-oxobutanoate + H2O [RHEA:24809]
  (2R,3R)-2,3-dihydroxy-3-methylpentanoate = (S)-3-methyl-2-oxopentanoate + H2O [RHEA:27694]
Step 4 of 4: branched-chain-amino-acid transaminase (EC 2.6.1.42). Genes: B0537_10620 (A0A1S6IXK4)
  L-leucine + 2-oxoglutarate = 4-methyl-2-oxopentanoate + L-glutamate [RHEA:18321]
  L-valine + 2-oxoglutarate = 3-methyl-2-oxobutanoate + L-glutamate [RHEA:24813]
  L-isoleucine + 2-oxoglutarate = (S)-3-methyl-2-oxopentanoate + L-glutamate [RHEA:24801]
